Organism: Spirodela polyrhiza
Source: MapMan bin assignment (MapMan store resource 545)

Genes assigned to this bin (1):
- spipo17g0008900

MapMan bin: Protein homeostasis > proteolysis > metallopeptidase activities > M48-class metallopeptidase activities > zinc metalloprotease (STE24)
Identifier: 19.4.5.5.2
Parent bin: Protein homeostasis > proteolysis > metallopeptidase activities > M48-class metallopeptidase activities
